One subsystem of EMBL GEMs Leifsonia xyli SE134, a genome-scale metabolic model of Leifsonia xyli SE134: 51 reactions and 15 genes.
The model file names no subsystems; reactions are grouped by the subsystem or pathway that their identifiers have in BiGG, VMH, KEGG or MetaCyc, so a group may be only a fragment of its pathway.

1. Acyl-CoA dehydrogenase (butanoyl-CoA), EC 1.3.99.3
   Butanoyl-CoA + FAD <-> Crotonoyl-CoA + FADH2  (cytosol)
   Genes: WP_064109515.1

2. 3-hydroxyacyl-CoA dehydratase (3-hydroxybutanoyl-CoA), EC 4.2.1.55
   (S)-3-Hydroxybutanoyl-CoA <-> Crotonoyl-CoA + H2O  (cytosol)
   Genes: WP_064109241.1 or WP_064109634.1 or WP_064109641.1 or WP_064112159.1

3. Acyl-CoA dehydrogenase (hexanoyl-CoA), EC 1.3.99.3
   FAD + Hexanoyl-CoA (n-C6:0CoA) <-> FADH2 + Trans-Hex-2-enoyl-CoA  (cytosol)
   Genes: WP_064109515.1

4. 3-hydroxyacyl-CoA dehydratase (3-hydroxyhexanoyl-CoA), EC 4.2.1.74
   (S)-3-Hydroxyhexanoyl-CoA <-> H2O + Trans-Hex-2-enoyl-CoA  (cytosol)
   Genes: WP_064109241.1 or WP_064109634.1 or WP_064109641.1 or WP_064112159.1

5. Acyl-CoA dehydrogenase (octanoyl-CoA), EC 1.3.99.3
   FAD + Octanoyl-CoA (n-C8:0CoA) <-> FADH2 + Trans-Oct-2-enoyl-CoA  (cytosol)
   Genes: WP_064109515.1

6. 3-hydroxyacyl-CoA dehydratase (3-hydroxyoctanoyl-CoA), EC 4.2.1.74
   (S)-3-Hydroxyoctanoyl-CoA <-> H2O + Trans-Oct-2-enoyl-CoA  (cytosol)
   Genes: WP_064109241.1 or WP_064109634.1 or WP_064109641.1 or WP_064112159.1

7. Acyl-CoA dehydrogenase (dodecanoyl-CoA), EC 1.3.99.3
   Dodecanoyl-CoA (n-C12:0CoA) + FAD -> Trans-Dodec-2-enoyl-CoA + FADH2  (cytosol)
   Genes: WP_064109515.1

8. 3-hydroxyacyl-CoA dehydratase (3-hydroxydodecanoyl-CoA), EC 4.2.1.74
   (S)-3-Hydroxydodecanoyl-CoA <-> Trans-Dodec-2-enoyl-CoA + H2O  (cytosol)
   Genes: WP_064109241.1 or WP_064109634.1 or WP_064109641.1 or WP_064112159.1

9. Acyl-CoA dehydrogenase (tetradecanoyl-CoA), EC 1.3.99.3
   FAD + Tetradecanoyl-CoA (n-C14:0CoA) <-> FADH2 + Trans-Tetradec-2-enoyl-CoA  (cytosol)
   Genes: WP_064109515.1

10. 3-cis-2-trans-enoyl-CoA isomerase, EC 5.3.3.8
   Tetradecenoyl-CoA (n-C14:1CoA) <-> Trans-Tetradec-2-enoyl-CoA  (cytosol)
   Genes: WP_064109634.1 or WP_064109641.1

11. 3-hydroxyacyl-CoA dehydratase (3-hydroxytetradecanoyl-CoA), EC 4.2.1.74
   (S)-3-Hydroxytetradecanoyl-CoA <-> H2O + Trans-Tetradec-2-enoyl-CoA  (cytosol)
   Genes: WP_064109241.1 or WP_064109634.1 or WP_064109641.1 or WP_064112159.1

12. Acyl-CoA dehydrogenase (octadecanoyl-CoA)
   FAD + Stearoyl-CoA (n-C18:0CoA) <-> FADH2 + Trans-Octadec-2-enoyl-CoA  (cytosol)
   Genes: WP_064109515.1

13. 3-cis-2-trans-enoyl-CoA isomerase, EC 5.3.3.8
   Octadecenoyl-CoA (n-C18:1CoA) <-> Trans-Octadec-2-enoyl-CoA  (cytosol)
   Genes: WP_064109634.1 or WP_064109641.1

14. 3-hydroxyacyl-CoA dehydratase (3-hydroxyoctadecanoyl-CoA), EC 4.2.1.134
   (S)-3-Hydroxyoctadecanoyl-CoA <-> H2O + Trans-Octadec-2-enoyl-CoA  (cytosol)
   Genes: WP_064109241.1 or WP_064109634.1 or WP_064109641.1

15. 3-cis-2-trans-enoyl-CoA isomerase, EC 5.3.3.8
   Hexadecenoyl-CoA (n-C16:1CoA) <-> Trans-Hexadec-2-enoyl-CoA  (cytosol)
   Genes: WP_064109634.1 or WP_064109641.1

16. Acyl-CoA dehydrogenase (hexadecanoyl-CoA), EC 1.3.99.3
   FAD + Palmitoyl-CoA (n-C16:0CoA) <-> FADH2 + Trans-Hexadec-2-enoyl-CoA  (cytosol)
   Genes: WP_064109515.1

17. 3-hydroxyacyl-CoA dehydratase (3-hydroxyhexadecanoyl-CoA), EC 4.2.1.74
   (S)-3-Hydroxyhexadecanoyl-CoA <-> H2O + Trans-Hexadec-2-enoyl-CoA  (cytosol)
   Genes: WP_064109241.1 or WP_064109634.1 or WP_064109641.1 or WP_064112159.1

18. Acetyl-CoA C-acetyltransferase, EC 2.3.1.9
   2 Acetyl-CoA <-> Acetoacetyl-CoA + CoA  (cytosol)
   Genes: WP_064109240.1 or WP_064109633.1 or WP_064110581.1 or WP_064111085.1 or WP_064112062.1

19. 3-hydroxyacyl-CoA dehydrogenase (acetoacetyl-CoA), EC 1.1.1.35
   Acetoacetyl-CoA + H+ + NADH <-> (S)-3-Hydroxybutanoyl-CoA + NAD+  (cytosol)
   Genes: WP_064109241.1 or WP_064109635.1

20. 3-hydroxyacyl-CoA dehydrogenase (acetoacetyl-CoA), EC 1.1.1.35
   (S)-3-Hydroxybutanoyl-CoA + NAD+ -> Acetoacetyl-CoA + H+ + NADH  (cytosol)
   Genes: WP_064109241.1 or WP_064111086.1

21. 3-ketoacyl-CoA thiolase, EC 2.3.1.9
   Acetoacetyl-CoA + CoA -> 2 Acetyl-CoA  (cytosol)
   Genes: WP_064109240.1

22. Acetyl-CoA C-acyltransferase (butanoyl-CoA) (r), EC 2.3.1.9
   Acetyl-CoA + Butanoyl-CoA <-> 3-Oxohexanoyl-CoA + CoA  (cytosol)
   Genes: WP_064109240.1 or WP_064111085.1 or WP_064112062.1

23. 3-hydroxyacyl-CoA dehydrogenase (3-oxohexanoyl-CoA), EC 1.1.1.35
   3-Oxohexanoyl-CoA + H+ + NADH <-> (S)-3-Hydroxyhexanoyl-CoA + NAD+  (cytosol)
   Genes: WP_064109241.1 or WP_064109635.1

24. 3-hydroxyacyl-CoA dehydrogenase (3-oxohexanoyl-CoA), EC 1.1.1.35
   (S)-3-Hydroxyhexanoyl-CoA + NAD+ -> 3-Oxohexanoyl-CoA + H+ + NADH  (cytosol)
   Genes: WP_064109241.1 or WP_064111086.1

25. Acetyl-CoA C-acyltransferase (hexanoyl-CoA) (r), EC 2.3.1.9
   Acetyl-CoA + Hexanoyl-CoA (n-C6:0CoA) <-> 3-Oxooctanoyl-CoA + CoA  (cytosol)
   Genes: WP_064109240.1 or WP_064111085.1 or WP_064112062.1

26. 3-hydroxyacyl-CoA dehydrogenase (3-oxooctanoyl-CoA), EC 1.1.1.35
   3-Oxooctanoyl-CoA + H+ + NADH <-> (S)-3-Hydroxyoctanoyl-CoA + NAD+  (cytosol)
   Genes: WP_064109241.1 or WP_064109635.1

27. 3-hydroxyacyl-CoA dehydrogenase (3-oxooctanoyl-CoA), EC 1.1.1.35
   (S)-3-Hydroxyoctanoyl-CoA + NAD+ -> 3-Oxooctanoyl-CoA + H+ + NADH  (cytosol)
   Genes: WP_064109241.1 or WP_064111086.1

28. Acetyl-CoA C-acyltransferase (octanoyl-CoA) (r), EC 2.3.1.9
   Acetyl-CoA + Octanoyl-CoA (n-C8:0CoA) <-> 3-Oxodecanoyl-CoA + CoA  (cytosol)
   Genes: WP_064109240.1 or WP_064111085.1 or WP_064112062.1

29. 3-hydroxyacyl-CoA dehydrogenase (3-oxodecanoyl-CoA), EC 1.1.1.35
   3-Oxodecanoyl-CoA + H+ + NADH <-> (S)-3-Hydroxydecanoyl-CoA + NAD+  (cytosol)
   Genes: WP_064109241.1 or WP_064109635.1

30. 3-hydroxyacyl-CoA dehydratase (3-hydroxydecanoyl-CoA), EC 4.2.1.74
   (S)-3-Hydroxydecanoyl-CoA <-> Trans-Dec-2-enoyl-CoA + H2O  (cytosol)
   Genes: WP_064109241.1 or WP_064109634.1 or WP_064109641.1 or WP_064112159.1

31. Acyl-CoA dehydrogenase (decanoyl-CoA), EC 1.3.99.3
   Decanoyl-CoA (n-C10:0CoA) + FAD <-> Trans-Dec-2-enoyl-CoA + FADH2  (cytosol)
   Genes: WP_064109515.1

32. 3-hydroxyacyl-CoA dehydrogenase (3-oxodecanoyl-CoA), EC 1.1.1.35
   (S)-3-Hydroxydecanoyl-CoA + NAD+ -> 3-Oxodecanoyl-CoA + H+ + NADH  (cytosol)
   Genes: WP_064109241.1 or WP_064111086.1

33. Acetyl-CoA C-acyltransferase (dodecanoyl-CoA) (r), EC 2.3.1.9
   Acetyl-CoA + Dodecanoyl-CoA (n-C12:0CoA) <-> 3-Oxotetradecanoyl-CoA + CoA  (cytosol)
   Genes: WP_064109240.1 or WP_064111085.1 or WP_064112062.1

34. 3-hydroxyacyl-CoA dehydrogenase (3-oxotetradecanoyl-CoA), EC 1.1.1.35
   3-Oxotetradecanoyl-CoA + H+ + NADH <-> (S)-3-Hydroxytetradecanoyl-CoA + NAD+  (cytosol)
   Genes: WP_064109241.1 or WP_064109635.1

35. 3-hydroxyacyl-CoA dehydrogenase (3-oxotetradecanoyl-CoA), EC 1.1.1.35
   (S)-3-Hydroxytetradecanoyl-CoA + NAD+ -> 3-Oxotetradecanoyl-CoA + H+ + NADH  (cytosol)
   Genes: WP_064109241.1 or WP_064111086.1

36. Acetyl-CoA C-acyltransferase (tetradecanoyl-CoA) (r), EC 2.3.1.9
   Acetyl-CoA + Tetradecanoyl-CoA (n-C14:0CoA) <-> 3-Oxohexadecanoyl-CoA + CoA  (cytosol)
   Genes: WP_064109240.1 or WP_064111085.1 or WP_064112062.1

37. 3-hydroxyacyl-CoA dehydrogenase (3-oxohexadecanoyl-CoA), EC 1.1.1.35
   3-Oxohexadecanoyl-CoA + H+ + NADH <-> (S)-3-Hydroxyhexadecanoyl-CoA + NAD+  (cytosol)
   Genes: WP_064109241.1 or WP_064109635.1

38. 3-hydroxyacyl-CoA dehydrogenase (3-oxohexadecanoyl-CoA), EC 1.1.1.35
   (S)-3-Hydroxyhexadecanoyl-CoA + NAD+ -> 3-Oxohexadecanoyl-CoA + H+ + NADH  (cytosol)
   Genes: WP_064109241.1 or WP_064111086.1

39. Acetyl-CoA acyltransferase (hexadecanoyl-CoA), (r)
   3-Oxooctadecanoyl-CoA + CoA <-> Acetyl-CoA + Palmitoyl-CoA (n-C16:0CoA)  (cytosol)
   Genes: WP_064109240.1 or WP_064111085.1 or WP_064112062.1

40. Acetyl-CoA carboxylase, EC 6.4.1.2
   Acetyl-CoA + ATP + Bicarbonate -> ADP + H+ + Malonyl-CoA + Phosphate  (cytosol)

41. Malonyl-CoA-ACP transacylase, EC 2.3.1.86
   Acyl carrier protein + Malonyl-CoA <-> CoA + Malonyl-[acyl-carrier protein]  (cytosol)
   Genes: WP_064108968.1

42. Beta-ketoacyl-ACP synthase, EC 2.3.1.86
   Acetyl-ACP + H+ + Malonyl-[acyl-carrier protein] -> Acyl carrier protein + Acetoacetyl-ACP + CO2  (cytosol)
   Genes: WP_064108970.1

43. Acetyl-CoA ACP transacylase, EC 2.3.1.86
   Acyl carrier protein + Acetyl-CoA <-> Acetyl-ACP + CoA  (cytosol)
   Genes: WP_064108970.1

44. Beta-ketoacyl-ACP synthase (2), EC 2.3.1.180
   Acetyl-CoA + H+ + Malonyl-[acyl-carrier protein] -> Acetoacetyl-ACP + CO2 + CoA  (cytosol)
   Genes: WP_064108970.1

45. 3-hydroxy-myristoyl-ACP synthesis
   Dodecanoyl-ACP (n-C12:0ACP) + 2 H+ + Malonyl-[acyl-carrier protein] + NADPH -> (R)-3-Hydroxytetradecanoyl-[acyl-carrier protein] + Acyl carrier protein + CO2 + NADP+  (cytosol)
   Genes: WP_064108970.1 and WP_064111822.1

46. Malonyl-ACP decarboxylase, EC 4.1.1.87
   H+ + Malonyl-[acyl-carrier protein] -> Acetyl-ACP + CO2  (cytosol)
   Genes: WP_064108970.1

47. Acetyl-CoA C-acyltransferase (decanoyl-CoA) (r), EC 2.3.1.9
   3-Oxododecanoyl-CoA + CoA -> Acetyl-CoA + Decanoyl-CoA (n-C10:0CoA)  (cytosol)
   Genes: WP_064109240.1 or WP_064111085.1 or WP_064112062.1

48. 3-hydroxyacyl-CoA dehydrogenase (3-oxododecanoyl-CoA), EC 1.1.1.35
   3-Oxododecanoyl-CoA + H+ + NADH <-> (S)-3-Hydroxydodecanoyl-CoA + NAD+  (cytosol)
   Genes: WP_064109241.1 or WP_064109635.1

49. 3-hydroxyacyl-CoA dehydrogenase (3-oxododecanoyl-CoA), EC 1.1.1.35
   (S)-3-Hydroxydodecanoyl-CoA + NAD+ -> 3-Oxododecanoyl-CoA + H+ + NADH  (cytosol)
   Genes: WP_064109241.1 or WP_064111086.1

50. 3-hydroxyacyl-CoA dehydrogenase (3-oxooctadecanoyl-CoA), peroxisomal, EC 1.1.1.35
   3-Oxooctadecanoyl-CoA + H+ + NADH <-> (S)-3-Hydroxyoctadecanoyl-CoA + NAD+  (cytosol)
   Genes: WP_064109241.1 or WP_064109635.1

51. 3-hydroxyacyl-CoA dehydrogenase (3-oxooctadecanoyl-CoA), EC 1.1.1.35
   (S)-3-Hydroxyoctadecanoyl-CoA + NAD+ -> 3-Oxooctadecanoyl-CoA + H+ + NADH  (cytosol)
   Genes: WP_064109241.1

Subsystem: Membrane Lipid Metabolism